Pathway: Glycine, serine and threonine metabolism - Aneurinibacillus uraniidurans
KEGG pathway aud00260
Organism: Aneurinibacillus uraniidurans (Prokaryotes > Bacteria > Bacilli > Aneurinibacillus)
The steps and any description are KEGG's general ones. This genome's genes are matched to them by orthology.
Only part of this genome's gene assignments is listed here.
Class: Metabolism > Amino acid metabolism

Threonine biosynthesis, aspartate => homoserine => threonine (module M00018, partly present)
(1) L-Aspartate => 4-Phospho-L-aspartate. ATP + L-Aspartate <=> ADP + 4-Phospho-L-aspartate (R00480, EC 2.7.2.4). Catalysed by aspartate kinase: PO771_03645.
(2) 4-Phospho-L-aspartate => L-Aspartate 4-semialdehyde. L-Aspartate 4-semialdehyde + Orthophosphate + NADP+ <=> 4-Phospho-L-aspartate + NADPH + H+ (R02291, EC 1.2.1.11). Catalysed by aspartate-semialdehyde dehydrogenase: PO771_07110.
(3) L-Aspartate 4-semialdehyde <=> L-Homoserine. Reaction R01773 or R01775.
(4) L-Homoserine => O-Phospho-L-homoserine. ATP + L-Homoserine <=> ADP + O-Phospho-L-homoserine (R01771, EC 2.7.1.39). Catalysed by homoserine kinase: thrB (PO771_04035).
(5) O-Phospho-L-homoserine => L-Threonine. O-Phospho-L-homoserine + H2O <=> L-Threonine + Orthophosphate (R01466, EC 4.2.3.1). Catalysed by threonine synthase: thrC (PO771_04030).

Glycine cleavage system (module M00621, partly present)
(1) Glycine + Lipoylprotein <=> [Protein]-S8-aminomethyldihydrolipoyllysine + CO2 (R03425, EC 1.4.4.2). Catalysed by glycine cleavage system P protein (glycine dehydrogenase) subunit 1: gcvPA (PO771_05680).
(2) [Protein]-S8-aminomethyldihydrolipoyllysine + Tetrahydrofolate <=> Dihydrolipoylprotein + 5,10-Methylenetetrahydrofolate + Ammonia (R04125, EC 2.1.2.10). Catalysed by glycine cleavage system T protein (aminomethyltransferase): gcvT (PO771_05675).
(3) Dihydrolipoylprotein => Lipoylprotein. Dihydrolipoylprotein + NAD+ <=> Lipoylprotein + NADH + H+ (R03815, EC 1.8.1.4). Catalysed by dihydrolipoyl dehydrogenase: lpdA (PO771_04635), lpdA (PO771_13515), lpdA (PO771_16640).
(4) From the substrate of step 2: Glycine + Tetrahydrofolate => Ammonia + 5,10-Methylenetetrahydrofolate. Glycine + Tetrahydrofolate + NAD+ <=> 5,10-Methylenetetrahydrofolate + Ammonia + CO2 + NADH + H+ (R01221, EC 1.4.1.27). Catalysed by glycine cleavage system P protein (glycine dehydrogenase) subunit 1: gcvPA; dihydrolipoyl dehydrogenase: lpdA; glycine cleavage system T protein (aminomethyltransferase): gcvT; glycine cleavage system H protein: gcvH (PO771_02805).

Serine biosynthesis, glycerate-3P => serine (module M00020, partly present)
(1) 3-Phospho-D-glycerate <=> 3-Phosphonooxypyruvate. 3-Phospho-D-glycerate + NAD+ <=> 3-Phosphonooxypyruvate + NADH + H+ (R01513, EC 1.1.1.95). Catalysed by D-3-phosphoglycerate dehydrogenase / 2-oxoglutarate reductase: serA (PO771_12995).
(2) 3-Phosphonooxypyruvate <=> O-Phospho-L-serine. O-Phospho-L-serine + 2-Oxoglutarate <=> 3-Phosphonooxypyruvate + L-Glutamate (R04173, EC 2.6.1.52). Catalysed by phosphoserine aminotransferase: serC (PO771_11230).
(3) O-Phospho-L-serine => L-Serine. Reaction R00582.

Further reactions
- Glycine <=> L-Serine. 5,10-Methylenetetrahydrofolate + Glycine + H2O <=> Tetrahydrofolate + L-Serine (R00945, EC 2.1.2.1). Catalysed by glycine hydroxymethyltransferase: PO771_01080.
- L-Serine => Pyruvate. L-Serine <=> Pyruvate + Ammonia (R00220, EC 4.3.1.17, 4.3.1.19). Catalysed by L-serine dehydratase: sdaAA (PO771_09790), sdaAB (PO771_09795); threonine dehydratase: ilvA (PO771_08705), ilvA (PO771_17890).
- L-Threonine => 2-Oxobutanoate. L-Threonine <=> 2-Oxobutanoate + Ammonia (R00996, EC 4.3.1.19). Catalysed by threonine dehydratase: ilvA.
- D-Serine <=> Pyruvate. D-Serine <=> Pyruvate + Ammonia (R00221, EC 4.3.1.18). Catalysed by D-serine dehydratase: dsdA (PO771_07785).
- L-Serine => Phosphatidylserine. CDP-diacylglycerol + L-Serine <=> CMP + Phosphatidylserine (R01800, EC 2.7.8.8). Catalysed by CDP-diacylglycerol---serine O-phosphatidyltransferase: pssA (PO771_16525), pssA (PO771_18770).
- L-Serine => L-Tryptophan. L-Serine + Indoleglycerol phosphate <=> L-Tryptophan + D-Glyceraldehyde 3-phosphate + H2O (R02722, EC 4.2.1.20). Catalysed by tryptophan synthase alpha chain: trpA (PO771_12560).
- 2-Phospho-D-glycerate <=> 3-Phospho-D-glycerate (R01518, EC 5.4.2.12). Catalysed by 2,3-bisphosphoglycerate-independent phosphoglycerate mutase: gpmI (PO771_02030).
